A KEGG organism pathway
Organism: Parvicella tangerina (Prokaryotes > Bacteria > Bacteroidota > Parvicella)
Derived from the reference map by orthology, which does not show that the pathway is active here.
Only part of this genome's gene assignments is listed here.

Reaction sequence 1:
(1) Acetyl-[acyl-carrier protein] + Malonyl-[acyl-carrier protein] => Acetoacetyl-[acp]. Acetyl-[acyl-carrier protein] + Malonyl-[acyl-carrier protein] <=> Acetoacetyl-[acp] + CO2 + Acyl-carrier protein (R04355, EC 2.3.1.179). Catalysed by 3-oxoacyl-[acyl-carrier-protein] synthase II: fabF (CRYO30217_02901).
(2) Acetoacetyl-[acp] <=> (3R)-3-Hydroxybutanoyl-[acyl-carrier protein]. (3R)-3-Hydroxybutanoyl-[acyl-carrier protein] + NADP+ <=> Acetoacetyl-[acp] + NADPH + H+ (R04533, EC 1.1.1.100). Catalysed by 3-oxoacyl-[acyl-carrier protein] reductase: fabG_2 (CRYO30217_01291), baiA (CRYO30217_01620), actIII (CRYO30217_03088).
(3) (3R)-3-Hydroxybutanoyl-[acyl-carrier protein] <=> But-2-enoyl-[acyl-carrier protein]. (3R)-3-Hydroxybutanoyl-[acyl-carrier protein] <=> But-2-enoyl-[acyl-carrier protein] + H2O (R04428, EC 4.2.1.59). Catalysed by UDP-3-O-[3-hydroxymyristoyl] N-acetylglucosamine deacetylase / 3-hydroxyacyl-[acyl-carrier-protein] dehydratase: lpxC (CRYO30217_03501).
(4) But-2-enoyl-[acyl-carrier protein] <=> Butyryl-[acp]. Butyryl-[acp] + NAD+ <=> But-2-enoyl-[acyl-carrier protein] + NADH + H+ (R04429, EC 1.3.1.9). Catalysed by enoyl-[acyl-carrier protein] reductase I: fabI (CRYO30217_01826); enoyl-[acyl-carrier protein] reductase II: CRYO30217_02492. Alternatively: Butyryl-[acp] + NADP+ <=> But-2-enoyl-[acyl-carrier protein] + NADPH + H+ (R04430, EC 1.3.1.10). Catalysed by enoyl-[acyl-carrier protein] reductase I: fabI.
(5) Butyryl-[acp] + Malonyl-[acyl-carrier protein] => 3-Oxohexanoyl-[acp]. Butyryl-[acp] + Malonyl-[acyl-carrier protein] <=> 3-Oxohexanoyl-[acp] + CO2 + Acyl-carrier protein (R04952, EC 2.3.1.179). Catalysed by 3-oxoacyl-[acyl-carrier-protein] synthase II: fabF.
(6) 3-Oxohexanoyl-[acp] <=> (3R)-3-Hydroxyhexanoyl-[acyl-carrier protein]. (3R)-3-Hydroxyhexanoyl-[acyl-carrier protein] + NADP+ <=> 3-Oxohexanoyl-[acp] + NADPH + H+ (R04953, EC 1.1.1.100). Catalysed by 3-oxoacyl-[acyl-carrier protein] reductase: fabG_2, baiA, actIII.
(7) (3R)-3-Hydroxyhexanoyl-[acyl-carrier protein] <=> trans-Hex-2-enoyl-[acp]. (3R)-3-Hydroxyhexanoyl-[acyl-carrier protein] <=> trans-Hex-2-enoyl-[acp] + H2O (R04954, EC 4.2.1.59). Catalysed by UDP-3-O-[3-hydroxymyristoyl] N-acetylglucosamine deacetylase / 3-hydroxyacyl-[acyl-carrier-protein] dehydratase: lpxC.
(8) trans-Hex-2-enoyl-[acp] <=> Hexanoyl-[acp]. Hexanoyl-[acp] + NAD+ <=> trans-Hex-2-enoyl-[acp] + NADH + H+ (R04955, EC 1.3.1.9). Catalysed by enoyl-[acyl-carrier protein] reductase I: fabI; enoyl-[acyl-carrier protein] reductase II: CRYO30217_02492. Alternatively: Hexanoyl-[acp] + NADP+ <=> trans-Hex-2-enoyl-[acp] + NADPH + H+ (R04956, EC 1.3.1.10). Catalysed by enoyl-[acyl-carrier protein] reductase I: fabI.
(9) Hexanoyl-[acp] + Malonyl-[acyl-carrier protein] => 3-Oxooctanoyl-[acp]. Hexanoyl-[acp] + Malonyl-[acyl-carrier protein] <=> 3-Oxooctanoyl-[acp] + CO2 + Acyl-carrier protein (R04957, EC 2.3.1.179). Catalysed by 3-oxoacyl-[acyl-carrier-protein] synthase II: fabF.
(10) 3-Oxooctanoyl-[acp] <=> (3R)-3-Hydroxyoctanoyl-[acyl-carrier protein]. (3R)-3-Hydroxyoctanoyl-[acyl-carrier protein] + NADP+ <=> 3-Oxooctanoyl-[acp] + NADPH + H+ (R04536, EC 1.1.1.100). Catalysed by 3-oxoacyl-[acyl-carrier protein] reductase: fabG_2, baiA, actIII.
(11) (3R)-3-Hydroxyoctanoyl-[acyl-carrier protein] <=> trans-Oct-2-enoyl-[acp]. (3R)-3-Hydroxyoctanoyl-[acyl-carrier protein] <=> trans-Oct-2-enoyl-[acp] + H2O (R04537, EC 4.2.1.59). Catalysed by UDP-3-O-[3-hydroxymyristoyl] N-acetylglucosamine deacetylase / 3-hydroxyacyl-[acyl-carrier-protein] dehydratase: lpxC.
(12) trans-Oct-2-enoyl-[acp] <=> Octanoyl-[acp]. Octanoyl-[acp] + NAD+ <=> trans-Oct-2-enoyl-[acp] + NADH + H+ (R04958, EC 1.3.1.9). Catalysed by enoyl-[acyl-carrier protein] reductase I: fabI; enoyl-[acyl-carrier protein] reductase II: CRYO30217_02492. Alternatively: Octanoyl-[acp] + NADP+ <=> trans-Oct-2-enoyl-[acp] + NADPH + H+ (R04959, EC 1.3.1.10). Catalysed by enoyl-[acyl-carrier protein] reductase I: fabI.
(13) Octanoyl-[acp] + Malonyl-[acyl-carrier protein] => 3-Oxodecanoyl-[acp]. Octanoyl-[acp] + Malonyl-[acyl-carrier protein] <=> 3-Oxodecanoyl-[acp] + CO2 + Acyl-carrier protein (R04960, EC 2.3.1.179). Catalysed by 3-oxoacyl-[acyl-carrier-protein] synthase II: fabF.
(14) 3-Oxodecanoyl-[acp] <=> (3R)-3-Hydroxydecanoyl-[acyl-carrier protein]. (3R)-3-Hydroxydecanoyl-[acyl-carrier protein] + NADP+ <=> 3-Oxodecanoyl-[acp] + NADPH (R04534, EC 1.1.1.100). Catalysed by 3-oxoacyl-[acyl-carrier protein] reductase: fabG_2, baiA, actIII.
(15) (3R)-3-Hydroxydecanoyl-[acyl-carrier protein] <=> trans-Dec-2-enoyl-[acp]. (3R)-3-Hydroxydecanoyl-[acyl-carrier protein] <=> trans-Dec-2-enoyl-[acp] + H2O (R04535, EC 4.2.1.59). Catalysed by UDP-3-O-[3-hydroxymyristoyl] N-acetylglucosamine deacetylase / 3-hydroxyacyl-[acyl-carrier-protein] dehydratase: lpxC.
(16) trans-Dec-2-enoyl-[acp] <=> Decanoyl-[acp]. Decanoyl-[acp] + NAD+ <=> trans-Dec-2-enoyl-[acp] + NADH + H+ (R04961, EC 1.3.1.9). Catalysed by enoyl-[acyl-carrier protein] reductase I: fabI; enoyl-[acyl-carrier protein] reductase II: CRYO30217_02492. Alternatively: Decanoyl-[acp] + NADP+ <=> trans-Dec-2-enoyl-[acp] + NADPH + H+ (R04962, EC 1.3.1.10). Catalysed by enoyl-[acyl-carrier protein] reductase I: fabI.
(17) Decanoyl-[acp] + Malonyl-[acyl-carrier protein] => 3-Oxododecanoyl-[acp]. Decanoyl-[acp] + Malonyl-[acyl-carrier protein] <=> 3-Oxododecanoyl-[acp] + CO2 + Acyl-carrier protein (R04963, EC 2.3.1.179). Catalysed by 3-oxoacyl-[acyl-carrier-protein] synthase II: fabF.
(18) 3-Oxododecanoyl-[acp] <=> (3R)-3-Hydroxydodecanoyl-[acyl-carrier protein]. (3R)-3-Hydroxydodecanoyl-[acyl-carrier protein] + NADP+ <=> 3-Oxododecanoyl-[acp] + NADPH + H+ (R04964, EC 1.1.1.100). Catalysed by 3-oxoacyl-[acyl-carrier protein] reductase: fabG_2, baiA, actIII.
(19) (3R)-3-Hydroxydodecanoyl-[acyl-carrier protein] <=> trans-Dodec-2-enoyl-[acp]. (3R)-3-Hydroxydodecanoyl-[acyl-carrier protein] <=> trans-Dodec-2-enoyl-[acp] + H2O (R04965, EC 4.2.1.59). Catalysed by UDP-3-O-[3-hydroxymyristoyl] N-acetylglucosamine deacetylase / 3-hydroxyacyl-[acyl-carrier-protein] dehydratase: lpxC.
(20) trans-Dodec-2-enoyl-[acp] <=> Dodecanoyl-[acyl-carrier protein]. Dodecanoyl-[acyl-carrier protein] + NAD+ <=> trans-Dodec-2-enoyl-[acp] + NADH + H+ (R04724, EC 1.3.1.9). Catalysed by enoyl-[acyl-carrier protein] reductase I: fabI; enoyl-[acyl-carrier protein] reductase II: CRYO30217_02492. Alternatively: Dodecanoyl-[acyl-carrier protein] + NADP+ <=> trans-Dodec-2-enoyl-[acp] + NADPH + H+ (R04725, EC 1.3.1.10). Catalysed by enoyl-[acyl-carrier protein] reductase I: fabI.
(21) Dodecanoyl-[acyl-carrier protein] + Malonyl-[acyl-carrier protein] => 3-Oxotetradecanoyl-[acp]. Dodecanoyl-[acyl-carrier protein] + Malonyl-[acyl-carrier protein] <=> 3-Oxotetradecanoyl-[acp] + CO2 + Acyl-carrier protein (R04726, EC 2.3.1.179). Catalysed by 3-oxoacyl-[acyl-carrier-protein] synthase II: fabF.
(22) 3-Oxotetradecanoyl-[acp] <=> (3R)-3-Hydroxytetradecanoyl-[acyl-carrier protein]. (3R)-3-Hydroxytetradecanoyl-[acyl-carrier protein] + NADP+ <=> 3-Oxotetradecanoyl-[acp] + NADPH + H+ (R04566, EC 1.1.1.100). Catalysed by 3-oxoacyl-[acyl-carrier protein] reductase: fabG_2, baiA, actIII.
(23) (3R)-3-Hydroxytetradecanoyl-[acyl-carrier protein] <=> trans-Tetradec-2-enoyl-[acp]. (3R)-3-Hydroxytetradecanoyl-[acyl-carrier protein] <=> trans-Tetradec-2-enoyl-[acp] + H2O (R04568, EC 4.2.1.59). Catalysed by UDP-3-O-[3-hydroxymyristoyl] N-acetylglucosamine deacetylase / 3-hydroxyacyl-[acyl-carrier-protein] dehydratase: lpxC.
(24) trans-Tetradec-2-enoyl-[acp] <=> Tetradecanoyl-[acp]. Tetradecanoyl-[acp] + NAD+ <=> trans-Tetradec-2-enoyl-[acp] + NADH + H+ (R04966, EC 1.3.1.9). Catalysed by enoyl-[acyl-carrier protein] reductase I: fabI; enoyl-[acyl-carrier protein] reductase II: CRYO30217_02492. Alternatively: Tetradecanoyl-[acp] + NADP+ <=> trans-Tetradec-2-enoyl-[acp] + NADPH + H+ (R04967, EC 1.3.1.10). Catalysed by enoyl-[acyl-carrier protein] reductase I: fabI.
(25) Tetradecanoyl-[acp] + Malonyl-[acyl-carrier protein] => 3-Oxohexadecanoyl-[acp]. Tetradecanoyl-[acp] + Malonyl-[acyl-carrier protein] <=> 3-Oxohexadecanoyl-[acp] + CO2 + Acyl-carrier protein (R04968, EC 2.3.1.179). Catalysed by 3-oxoacyl-[acyl-carrier-protein] synthase II: fabF.
(26) 3-Oxohexadecanoyl-[acp] <=> (3R)-3-Hydroxypalmitoyl-[acyl-carrier protein]. (3R)-3-Hydroxypalmitoyl-[acyl-carrier protein] + NADP+ <=> 3-Oxohexadecanoyl-[acp] + NADPH + H+ (R04543, EC 1.1.1.100). Catalysed by 3-oxoacyl-[acyl-carrier protein] reductase: fabG_2, baiA, actIII.
(27) (3R)-3-Hydroxypalmitoyl-[acyl-carrier protein] <=> trans-Hexadec-2-enoyl-[acp]. (3R)-3-Hydroxypalmitoyl-[acyl-carrier protein] <=> trans-Hexadec-2-enoyl-[acp] + H2O (R04544, EC 4.2.1.59). Catalysed by UDP-3-O-[3-hydroxymyristoyl] N-acetylglucosamine deacetylase / 3-hydroxyacyl-[acyl-carrier-protein] dehydratase: lpxC.
(28) trans-Hexadec-2-enoyl-[acp] <=> Hexadecanoyl-[acp]. Hexadecanoyl-[acp] + NAD+ <=> trans-Hexadec-2-enoyl-[acp] + NADH + H+ (R04969, EC 1.3.1.9). Catalysed by enoyl-[acyl-carrier protein] reductase I: fabI; enoyl-[acyl-carrier protein] reductase II: CRYO30217_02492. Alternatively: Hexadecanoyl-[acp] + NADP+ <=> trans-Hexadec-2-enoyl-[acp] + NADPH + H+ (R04970, EC 1.3.1.10). Catalysed by enoyl-[acyl-carrier protein] reductase I: fabI.

Reaction sequence 2 (genes listed for only part of it):
(1) Acetyl-CoA <=> Malonyl-CoA. ATP + Acetyl-CoA + HCO3- <=> ADP + Orthophosphate + Malonyl-CoA (R00742, EC 6.4.1.2). Catalysed by acetyl-CoA carboxylase, biotin carboxylase subunit: accC (CRYO30217_03144); acetyl-CoA carboxylase carboxyl transferase subunit alpha: accA (CRYO30217_02129); acetyl-CoA carboxylase carboxyl transferase subunit beta: accD (CRYO30217_00668); acetyl-CoA carboxylase biotin carboxyl carrier protein: accB (CRYO30217_03145).
(2) Malonyl-CoA => Malonyl-[acyl-carrier protein]. Malonyl-CoA + Acyl-carrier protein <=> CoA + Malonyl-[acyl-carrier protein] (R01626, EC 2.3.1.39). Catalysed by [acyl-carrier-protein] S-malonyltransferase: fabD (CRYO30217_00918).
(3) From the substrate of step 1: Acetyl-CoA => Acetyl-[acyl-carrier protein]. Reaction R01624.
(4) Acetyl-[acyl-carrier protein] + Malonyl-[acyl-carrier protein] => Acetoacetyl-[acp]. Reaction R04355 (fabF), as in step 1 of reaction sequence 1.
- Alternative to steps 3-4: Acetyl-CoA + Malonyl-[acyl-carrier protein] => Acetoacetyl-[acp]. Acetyl-CoA + Malonyl-[acyl-carrier protein] <=> Acetoacetyl-[acp] + CoA + CO2 (R10707, EC 2.3.1.180). Catalysed by 3-oxoacyl-[acyl-carrier-protein] synthase III: fabH_1 (CRYO30217_00871), fabHB (CRYO30217_00873), fabH_2 (CRYO30217_03146).

Further reactions:
- Hexadecanoic acid => Palmitoyl-CoA. ATP + Hexadecanoic acid + CoA <=> AMP + Palmitoyl-CoA + Diphosphate (R01280, EC 6.2.1.3). Catalysed by long-chain-fatty-acid---CoA ligase: CRYO30217_01345.
- Acyl-[acyl-carrier protein] + Malonyl-[acyl-carrier protein] => 3-Oxoacyl-[acyl-carrier protein]. Acyl-[acyl-carrier protein] + Malonyl-[acyl-carrier protein] <=> 3-Oxoacyl-[acyl-carrier protein] + CO2 + Acyl-carrier protein (R02768, EC 2.3.1.179). Catalysed by 3-oxoacyl-[acyl-carrier-protein] synthase II: fabF.
- 3-Oxoacyl-[acyl-carrier protein] <=> (3R)-3-Hydroxyacyl-[acyl-carrier protein]. (3R)-3-Hydroxyacyl-[acyl-carrier protein] + NADP+ <=> 3-Oxoacyl-[acyl-carrier protein] + NADPH + H+ (R02767, EC 1.1.1.100). Catalysed by 3-oxoacyl-[acyl-carrier protein] reductase: fabG_2, baiA, actIII.
- (3R)-3-Hydroxyacyl-[acyl-carrier protein] <=> trans-2,3-Dehydroacyl-[acyl-carrier protein]. (3R)-3-Hydroxyacyl-[acyl-carrier protein] <=> trans-2,3-Dehydroacyl-[acyl-carrier protein] + H2O (R10208, EC 4.2.1.59). Catalysed by UDP-3-O-[3-hydroxymyristoyl] N-acetylglucosamine deacetylase / 3-hydroxyacyl-[acyl-carrier-protein] dehydratase: lpxC.
- trans-2,3-Dehydroacyl-[acyl-carrier protein] <=> Acyl-[acyl-carrier protein]. Acyl-[acyl-carrier protein] + NAD+ <=> trans-2,3-Dehydroacyl-[acyl-carrier protein] + NADH + H+ (R01403, EC 1.3.1.9). Catalysed by enoyl-[acyl-carrier protein] reductase I: fabI; enoyl-[acyl-carrier protein] reductase II: CRYO30217_02492.
- trans-2,3-Dehydroacyl-[acyl-carrier protein] <=> Acyl-[acyl-carrier protein]. Acyl-[acyl-carrier protein] + NADP+ <=> trans-2,3-Dehydroacyl-[acyl-carrier protein] + NADPH + H+ (R01404, EC 1.3.1.10). Catalysed by enoyl-[acyl-carrier protein] reductase I: fabI.
- Hexadecanoyl-[acp] + Malonyl-[acyl-carrier protein] => 3-Oxostearoyl-[acp]. Hexadecanoyl-[acp] + Malonyl-[acyl-carrier protein] <=> 3-Oxostearoyl-[acp] + Acyl-carrier protein + CO2 (R07762, EC 2.3.1.179). Catalysed by 3-oxoacyl-[acyl-carrier-protein] synthase II: fabF.
- 3-Oxostearoyl-[acp] <=> (3R)-3-Hydroxyoctadecanoyl-[acyl-carrier protein]. 3-Oxostearoyl-[acp] + NADPH + H+ <=> (3R)-3-Hydroxyoctadecanoyl-[acyl-carrier protein] + NADP+ (R07763, EC 1.1.1.100). Catalysed by 3-oxoacyl-[acyl-carrier protein] reductase: fabG_2, baiA, actIII.
- (2E)-Octadecenoyl-[acp] <=> Octadecanoyl-[acyl-carrier protein]. (2E)-Octadecenoyl-[acp] + NADH + H+ <=> Octadecanoyl-[acyl-carrier protein] + NAD+ (R07765, EC 1.3.1.9). Catalysed by enoyl-[acyl-carrier protein] reductase I: fabI; enoyl-[acyl-carrier protein] reductase II: CRYO30217_02492.
- Long-chain fatty acid => Long-chain acyl-CoA. ATP + Long-chain fatty acid + CoA <=> AMP + Diphosphate + Long-chain acyl-CoA (R00390, EC 6.2.1.3). Catalysed by long-chain-fatty-acid---CoA ligase: CRYO30217_01345.

This pathway is Fatty acid biosynthesis - Parvicella tangerina.
KEGG pathway ptan00061
Class: Metabolism > Lipid metabolism

Modules complete in this genome:
- beta-Oxidation, acyl-CoA synthesis (M00086)
- Fatty acid biosynthesis, initiation (M00082)
- Fatty acid biosynthesis, elongation (M00083)
